Pathway: RNA degradation - Maricaulis maris
KEGG pathway mmr03018
Organism: Maricaulis maris (Prokaryotes > Bacteria > Alphaproteobacteria > Maricaulis)
Derived from the reference map by orthology, which does not show that the pathway is active here.
Only part of this genome's gene assignments is listed here.
Class: Genetic Information Processing > Folding, sorting and degradation

[Genes]
Mmar10_3050: Polyribonucleotide nucleotidyltransferase [K00962; EC 2.7.7.8]
Mmar10_1413: enolase [K01689; EC 4.2.1.11]
Mmar10_1290: ATP-dependent DNA helicase RecQ [K03654; EC 5.6.2.4]
Mmar10_1448: RNA-binding protein Hfq [K03666]
Mmar10_3001: chaperone protein DnaK [K04043]
Mmar10_0604: chaperonin GroEL [K04077; EC 5.6.1.7]
Mmar10_1296: RNAse E [K08300; EC 3.1.26.12]
Mmar10_1351: DEAD/DEAH box helicase domain protein [K11927; EC 5.6.2.7]
Mmar10_1281: RNAse R [K12573; EC 3.1.13.1]
Mmar10_1667: protein of unknown function DUF344 [K22468; EC 2.7.4.34]
